# Amino acid metabolism > biosynthesis > aspartate family > aspartate-derived amino acids > isoleucine > dihydroxy-acid dehydratase

Organism: Medicago truncatula
Source: MapMan bin assignment (PLAZA 5.0)

Genes assigned to this bin (1):
- Medtr2g089340

Identifier: 4.1.2.2.8.5
Parent bin: Amino acid metabolism > biosynthesis > aspartate family > aspartate-derived amino acids > isoleucine
